A KEGG organism pathway
Organism: Phalacrocorax aristotelis (European shag) (Eukaryotes > Animals > Birds > other Neoaves)
Derived from the reference map by orthology, which does not show that the pathway is active here.
Only part of this genome's gene assignments is listed here.

Interactions and regulation (reference wiring, genes placed by orthology)
- Key: -> activation, -| inhibition, => induced expression, =| repressed expression, --- binding, -+- dissociation, ..> indirect effect, -/- lost interaction, ... state change.
- TGFB2/TGFB3 -> TGFBR1/TGFBR2/142057271 [TGFBR2]
- TGFBR1/TGFBR2/142057271 [TGFBR2] -> SMAD3/142049898 [SMAD2]
- CDK6 --- CCND1/CCND2/CCND3
- the complex of CDK6 + CCND1/CCND2/CCND3 -| RB1/RBL1 (phosphorylation)
- RB1/RBL1 -| E2F1 group (E2F1, E2F2, E2F5, E2F4)
- E2F1 group => MYBL2; FOXM1
- MYBL2 --- LIN9/LIN54/RBBP4
- FOXM1 --- LIN9/LIN54/RBBP4
- PIK3CA group (PIK3CA, PIK3CB, PIK3CD, PIK3R2, PIK3R1, PIK3R3) -| FOXO1/FOXO3 (indirect effect)
- FOXO1/FOXO3 --- SMAD3/142049898 [SMAD2]
- PTEN -| Phosphatidylinositol-3,4,5-trisphosphate
- Phosphatidylinositol-3,4,5-trisphosphate -> AKT2/AKT3/AKT1
- AKT2/AKT3/AKT1 -| FOXO3; TSC1/TSC2 (phosphorylation)
- FOXO3 => CDKN1A/142065628 [CDKN1A]
- CDKN1A/142065628 [CDKN1A] -| the complex of CDK2 + CCNA1/CCNA2; the complex of CDK2 + CCNE2/CCNE1; the complex of CDK6 + CCND1/CCND2/CCND3
- the complex of CDK6 + CCND1/CCND2/CCND3 -| RB1/RBL1 (phosphorylation)
- the complex of CDK2 + CCNE2/CCNE1 -| RB1/RBL1 (phosphorylation)
- the complex of CDK2 + CCNA1/CCNA2 -> MYBL2 (phosphorylation)
- TSC1/TSC2 -| RHEB
- RHEB -> MTOR
- the complex of SMAD3/142049898 [SMAD2] + FOXO1/FOXO3 => CDKN1A/142065628 [CDKN1A]
- CDKN1A/142065628 [CDKN1A] -| the complex of CDK2 + CCNE2/CCNE1
- the complex of CDK2 + CCNE2/CCNE1 -| RB1/RBL1 (phosphorylation)
- CDK2 --- CCNE2/CCNE1
- KRAS group (KRAS, NRAS, RRAS2, MRAS, HRAS) -> PIK3CA group; RASSF5; RAF1
- KRAS group -> Hydroxyl radical/Hydrogen peroxide
- PIK3CA group -> Phosphatidylinositol-3,4,5-trisphosphate
- RASSF5 -> HIPK2 group (HIPK2, HIPK4, HIPK3, HIPK1); PPP1CB/PPP1CA/PPP1CC
- PPP1CB/PPP1CA/PPP1CC -> RB1/RBL1 (dephosphorylation)
- RAF1 -> MAP2K1/MAP2K2 (phosphorylation)
- MAP2K1/MAP2K2 -> MAPK1 (phosphorylation)
- MAPK1 -> ETS1; MAPK11 group (MAPK11, MAPK12, MAPK13, MAPK14) (phosphorylation)
- Hydroxyl radical/Hydrogen peroxide -> MAP2K3/MAP2K6
- MAP2K3/MAP2K6 -> MAPK11 group (phosphorylation)
- the complex of RASSF5 + FBXW11/BTRC -| MDM2
- the complex of RAD9A + RAD1 + HUS1 --- RAD1
- the complex of RAD9A + RAD1 + HUS1 -> ATR (phosphorylation)
- ATR -> CHEK1 (phosphorylation)
- ATR -| SQSTM1
- CHEK1 -| CDC25A (phosphorylation)
- CDC25A -> the complex of CDK1 + CCNB1/CCNB2/CCNB3; the complex of CDK2 + CCNE2/CCNE1; the complex of CDK6 + CCND1/CCND2/CCND3
- the complex of CDK2 + CCNE2/CCNE1 -| RB1/RBL1 (phosphorylation)
- the complex of CDK6 + CCND1/CCND2/CCND3 -| RB1/RBL1 (phosphorylation)
- SQSTM1 -| GATA4
- GATA4 => TRAF3IP2
- TRAF3IP2 -> NFKB1/142051502 [RELA] (indirect effect)
- NBN -> ATM (phosphorylation)
- ATM -| SQSTM1
- GADD45B/GADD45G/GADD45A -| the complex of CDK1 + CCNB1/CCNB2/CCNB3
- CDK2 --- CCNA1/CCNA2
- CDK1 --- CCNB1/CCNB2/CCNB3
- Sirolimus -| MTOR
- MTOR -| EIF4EBP1 (phosphorylation)
- MAPKAPK2 -| ZFP36L2/ZFP36L1 (phosphorylation)
- Calcium cation -> CALM2 group (CALM2, CALML4, CALM1, 142048795 [CALM], 142051932 [CALM]); CAPN11/CAPN2
- CALM2 group -> PPP3CC group (PPP3CC, PPP3CA, PPP3CB, PPP3R1)
- PPP3CC group -> NFATC1/NFATC2/NFATC3 (dephosphorylation)
- SLC25A4/SLC25A6/SLC25A5 --- the complex of SLC25A4/SLC25A6/SLC25A5 + VDAC1/VDAC2/VDAC3 + PPID

Genes
- PIK3CA (142059609): phosphatidylinositol-4,5-bisphosphate 3-kinase catalytic subunit alpha/beta/delta [K00922; EC 2.7.1.153]
- PIK3CB (142059935): phosphatidylinositol-4,5-bisphosphate 3-kinase catalytic subunit alpha/beta/delta [K00922; EC 2.7.1.153]
- PIK3CD (142066509): phosphatidylinositol-4,5-bisphosphate 3-kinase catalytic subunit alpha/beta/delta [K00922; EC 2.7.1.153]
- PTEN (142064622): phosphatidylinositol-3,4,5-trisphosphate 3-phosphatase and dual-specificity protein phosphatase PTEN [K01110; EC 3.1.3.16, 3.1.3.48, 3.1.3.67]
- CAPN11 (142055350): calpain-1 [K01367; EC 3.4.22.52]
- CDK1 (142064526): cyclin-dependent kinase 1 [K02087; EC 2.7.11.22, 2.7.11.23]
- CDK6 (142052561): cyclin-dependent kinase 6 [K02091; EC 2.7.11.22]
- 142048795: calmodulin [K02183]
- 142051932: calmodulin [K02183]
- CALM2 (142055312): calmodulin [K02183]
- CALML4 (142060510): calmodulin [K02183]
- CALM1 (142061962): calmodulin [K02183]
- CDK2 (142048661): cyclin-dependent kinase 2 [K02206; EC 2.7.11.22]
- CHEK1 (142067663): serine/threonine-protein kinase CHEK1 [K02216; EC 2.7.11.1]
- NFKB1 (142056252): nuclear factor NF-kappa-B p105 subunit [K02580]
- PIK3R2 (142049233): phosphoinositide-3-kinase regulatory subunit alpha/beta/delta [K02649]
- PIK3R1 (142050821): phosphoinositide-3-kinase regulatory subunit alpha/beta/delta [K02649]
- PIK3R3 (142059214): phosphoinositide-3-kinase regulatory subunit alpha/beta/delta [K02649]
- ETS1 (142067634): C-ets-1 [K02678]
- RAD1 (142050486): cell cycle checkpoint protein [K02830; EC 3.1.11.2]
- HRAS (142057765): GTPase HRas [K02833]
- FBXW11 (142061329): F-box and WD-40 domain protein 1/11 [K03362]
- BTRC (142063910): F-box and WD-40 domain protein 1/11 [K03362]
- CAPN2 (142055193): calpain-2 [K03853; EC 3.4.22.53]
- SERPINE1 (142051317): plasminogen activator inhibitor 1 [K03982]
- PPP3CC (142048141): serine/threonine-protein phosphatase 2B catalytic subunit [K04348; EC 3.1.3.16]
- PPP3CA (142056264): serine/threonine-protein phosphatase 2B catalytic subunit [K04348; EC 3.1.3.16]
- PPP3CB (142063805): serine/threonine-protein phosphatase 2B catalytic subunit [K04348; EC 3.1.3.16]
- RAF1 (142058825): RAF proto-oncogene serine/threonine-protein kinase [K04366; EC 2.7.11.1]
- MAP2K1 (142060493): mitogen-activated protein kinase kinase 1 [K04368; EC 2.7.12.2]
- MAP2K2 (142049604): mitogen-activated protein kinase kinase 2 [K04369; EC 2.7.12.2]
- MAPK1 (142065014): mitogen-activated protein kinase 1/3 [K04371; EC 2.7.11.24]
- MYC (142053742): Myc proto-oncogene protein [K04377]
- TGFBR2 (142052738): TGF-beta receptor type-2 [K04388; EC 2.7.11.30]
- 142057271: TGF-beta receptor type-2 [K04388; EC 2.7.11.30]
- GADD45B (142049467): growth arrest and DNA-damage-inducible protein [K04402]
- GADD45G (142050328): growth arrest and DNA-damage-inducible protein [K04402]
- GADD45A (142059057): growth arrest and DNA-damage-inducible protein [K04402]
- MAP2K3 (142062445): mitogen-activated protein kinase kinase 3 [K04432; EC 2.7.12.2]
- MAP2K6 (142065226): mitogen-activated protein kinase kinase 6 [K04433; EC 2.7.12.2]
- MAPK11 (142051760): p38 MAP kinase [K04441; EC 2.7.11.24]
- MAPK12 (142051761): p38 MAP kinase [K04441; EC 2.7.11.24]
- MAPK13 (142067014): p38 MAP kinase [K04441; EC 2.7.11.24]
- MAPK14 (142067015): p38 MAP kinase [K04441; EC 2.7.11.24]
- MAPKAPK2 (142067203): mitogen-activated protein kinase-activated protein kinase 2 [K04443; EC 2.7.11.1]
- NFATC1 (142052953): nuclear factor of activated T-cells, cytoplasmic 1 [K04446]
- AKT2 (142049032): RAC serine/threonine-protein kinase [K04456; EC 2.7.11.1]
- AKT3 (142055430): RAC serine/threonine-protein kinase [K04456; EC 2.7.11.1]
- AKT1 (142062095): RAC serine/threonine-protein kinase [K04456; EC 2.7.11.1]
- 142049898: mothers against decapentaplegic homolog 2 [K04500]
- CCND1 (142057984): G1/S-specific cyclin-D1 [K04503]
- TGFBR1 (142052939): TGF-beta receptor type-1 [K04674; EC 2.7.11.30]
- RBL1 (142063950): retinoblastoma-like protein 1 [K04681]
- E2F5 (142053534): transcription factor E2F4/5 [K04682]
- E2F4 (142061183): transcription factor E2F4/5 [K04682]
- ATM (142052433): serine-protein kinase ATM [K04728; EC 2.7.11.1]
- 142051502: transcription factor p65 [K04735]
- CACNA1D (142058635): voltage-dependent calcium channel L type alpha-1D [K04851]
- ITPR1 (142058447): inositol 1,4,5-triphosphate receptor type 1 [K04958]
- ITPR2 (142066307): inositol 1,4,5-triphosphate receptor type 2 [K04959]
- TRPV4 (142064830): transient receptor potential cation channel subfamily V member 4 [K04973]
- TRPM7 (142060352): transient receptor potential cation channel subfamily M member 7 [K04982; EC 2.7.11.1]
- IL6 (142052637): interleukin 6 [K05405]
- VDAC1 (142061613): voltage-dependent anion channel protein 1 [K05862]
- SLC25A4 (142056460): solute carrier family 25 (mitochondrial adenine nucleotide translocator), member 4/5/6/31 [K05863]
- SLC25A6 (142057800): solute carrier family 25 (mitochondrial adenine nucleotide translocator), member 4/5/6/31 [K05863]
- SLC25A5 (142063395): solute carrier family 25 (mitochondrial adenine nucleotide translocator), member 4/5/6/31 [K05863]
- PPID (142056370): peptidyl-prolyl isomerase D [K05864; EC 5.2.1.8]
- CCNB1 (142050346): G2/mitotic-specific cyclin-B1 [K05868]
- PPP3R1 (142055042): serine/threonine-protein phosphatase 2B regulatory subunit [K06268]
- PPP1CB (142055313): serine/threonine-protein phosphatase PP1 catalytic subunit [K06269; EC 3.1.3.16]
- PPP1CA (142058066): serine/threonine-protein phosphatase PP1 catalytic subunit [K06269; EC 3.1.3.16]
- PPP1CC (142064712): serine/threonine-protein phosphatase PP1 catalytic subunit [K06269; EC 3.1.3.16]
- RB1 (142054368): retinoblastoma-associated protein [K06618]
- 142065628: cyclin-dependent kinase inhibitor 1A [K06625]
- CDKN1A (142067188): cyclin-dependent kinase inhibitor 1A [K06625]
- CCNE2 (142053588): G1/S-specific cyclin-E1 [K06626]
- CCNE1 (142061011): G1/S-specific cyclin-E1 [K06626]
- CCNA1 (142053527): cyclin-A [K06627]
- CCNA2 (142056031): cyclin-A [K06627]
- ATR (142059775): serine/threonine-protein kinase ATR [K06640; EC 2.7.11.1]
- MDM2 (142051604): E3 ubiquitin-protein ligase Mdm2 [K06643; EC 2.3.2.27]
- CDC25A (142052272): M-phase inducer phosphatase 1 [K06645; EC 3.1.3.48]
- FOXO1 (142053838): forkhead box protein O1 [K07201]
- MTOR (142066442): serine/threonine-protein kinase mTOR [K07203; EC 2.7.11.1]
- EIF4EBP1 (142068254): eukaryotic translation initiation factor 4E binding protein 1 [K07205]
- TSC1 (142065658): tuberous sclerosis 1 [K07206]
- TSC2 (142062366): tuberous sclerosis 2 [K07207]
- RHEB (142052370): Ras homolog enriched in brain [K07208]
- KRAS (142066366): GTPase KRas [K07827]
- NRAS (142067002): GTPase NRas [K07828]
- RRAS2 (142057870): Ras-related protein R-Ras2 [K07830]
- MRAS (142057311): Ras-related protein M-Ras [K07831]
- RASSF5 (142067204): Ras association domain-containing protein 5 [K08015]
- HIPK2 (142048028): homeodomain interacting protein kinase [K08826; EC 2.7.11.1]
- HIPK4 (142048982): homeodomain interacting protein kinase [K08826; EC 2.7.11.1]
- HIPK3 (142057932): homeodomain interacting protein kinase [K08826; EC 2.7.11.1]
- HIPK1 (142067133): homeodomain interacting protein kinase [K08826; EC 2.7.11.1]
- GATA4 (142054249): GATA-binding protein 4 [K09183]
- E2F2 (142066972): transcription factor E2F2 [K09389]
- FOXM1 (142064775): forkhead box protein M [K09406]
- FOXO3 (142054627): forkhead box protein O3 [K09408]
- 142055917: interleukin-8 [K10030]
- IGFBP3 (142052921): insulin-like growth factor-binding protein 3 [K10138]
- CCND2 (142065338): G1/S-specific cyclin-D2 [K10151]
- CCND3 (142067268): G1/S-specific cyclin-D3 [K10152]
- RBBP4 (142066880): histone-binding protein RBBP4 [K10752]
- NBN (142053555): nibrin [K10867]
- HUS1 (142052924): HUS1 checkpoint protein [K10903]
- RAD9A (142058056): cell cycle checkpoint control protein RAD9A [K10994; EC 3.1.11.2]
- TGFB2 (142055222): transforming growth factor beta-2 [K13376]
- TGFB3 (142061902): transforming growth factor beta-3 [K13377]
- SQSTM1 (142061538): sequestosome 1 [K14381]
- VDAC2 (142064461): voltage-dependent anion channel protein 2 [K15040]
- VDAC3 (142048113): voltage-dependent anion channel protein 3 [K15041]
- NFATC2 (142064077): nuclear factor of activated T-cells, cytoplasmic 2 [K17332]
- NFATC3 (142061090): nuclear factor of activated T-cells, cytoplasmic 3 [K17333]
- E2F1 (142064221): transcription factor E2F1 [K17454]
- ZFP36L2 (142055282): butyrate response factor [K18753]
- ZFP36L1 (142061744): butyrate response factor [K18753]
- MCU (142064393): calcium uniporter protein, mitochondrial [K20858]
- TRAF3IP2 (142054652): adaptor protein CIKS [K21124]
- MYBL2 (142064059): myb-related protein B [K21769]
- CCNB2 (142060271): G2/mitotic-specific cyclin-B2 [K21770]
- CCNB3 (142063084): G2/mitotic-specific cyclin-B3 [K21771]
- LIN9 (142055166): protein lin-9 [K21773]
- LIN54 (142056091): protein lin-54 [K21776]
- SMAD3 (142060500): mothers against decapentaplegic homolog 3 [K23605]

This pathway is Cellular senescence - Phalacrocorax aristotelis (European shag).
KEGG pathway parx04218
Class: Cellular Processes > Cell growth and death
